Organism: Asparagus officinalis
Source: MapMan bin assignment (PLAZA 5.0)

Genes assigned to this bin (1):
- evm.TU.AsparagusV1_09.233.V1.1

MapMan bin: Redox homeostasis > glutathione-based redox regulation > glutathione S-transferase activities > class TCHQD glutathione S-transferase
Identifier: 10.3.3.6
Parent bin: Redox homeostasis > glutathione-based redox regulation > glutathione S-transferase activities
